ADP-L-glycero-beta-D-manno-heptose biosynthesis in Salinicola corii

Class: Nucleotide-sugar biosynthesis. Proteins placed by automatic annotation (unreviewed entries).

Sub-pathway: ADP-L-glycero-beta-D-manno-heptose from D-glycero-beta-D-manno-heptose 7-phosphate
Step 1 of 4: D-glycero-beta-D-manno-heptose-7-phosphate kinase (EC 2.7.1.167); D-glycero-beta-D-manno-heptose 1-phosphate adenylyltransferase (EC 2.7.7.70). Genes: hldE (F0A16_09020, A0A640WEQ7)
  D-glycero-beta-D-manno-heptose 7-phosphate + ATP = D-glycero-beta-D-manno-heptose 1,7-bisphosphate + ADP + H(+) [RHEA:27473]
  D-glycero-beta-D-manno-heptose 1-phosphate + ATP + H(+) = ADP-D-glycero-beta-D-manno-heptose + diphosphate [RHEA:27465]
Step 4 of 4: ADP-glyceromanno-heptose 6-epimerase (EC 5.1.3.20). Genes: rfaD (F0A16_09085, A0A640WER8)
  ADP-D-glycero-beta-D-manno-heptose = ADP-L-glycero-beta-D-manno-heptose [RHEA:17577]
